Organism: Halococcus thailandensis JCM 13552. Proteins placed by automatic annotation (unreviewed entries).

Sub-pathway: isopentenyl diphosphate from (R)-mevalonate
Step 1 of 3: mevalonate kinase (EC 2.7.1.36). Genes: mvk (C451_16945, M0MX81)
  (R)-mevalonate + ATP = (R)-5-phosphomevalonate + ADP + H(+) [RHEA:17065]

Pathway: isopentenyl diphosphate biosynthesis via mevalonate pathway (isoprenoid biosynthesis) in Halococcus thailandensis JCM 13552.
